Organism: Zoysia japonica ssp. nagirizaki
Source: MapMan bin assignment (PLAZA 5.0)

Genes assigned to this bin (1):
- Zjn_sc00022.1.g00600.1.am.mk

MapMan bin: Protein homeostasis > protein quality control > smallHsp holdase chaperone activities > class-M-I protein
Identifier: 19.1.8.8
Parent bin: Protein homeostasis > protein quality control > smallHsp holdase chaperone activities
